Klebsiella pneumoniae Bckp101

Carbohydrate-active enzymes of this genome, by CAZy family (locus or protein name [GenBank protein]).
Taxonomy ID: 573
Lineage: cellular organisms; Bacteria; Pseudomonadati; Pseudomonadota; Gammaproteobacteria; Enterobacterales; Enterobacteriaceae; Klebsiella; complex; Klebsiella pneumoniae
Glycoside Hydrolases (GH) in 67 proteins; GlycosylTransferases (GT) in 46 proteins; Polysaccharide Lyases (PL) in 1 proteins; Carbohydrate Esterases (CE) in 5 proteins; Carbohydrate-Binding Modules (CBM) in 16 proteins

GH1 (9): HC692_17765 [QIV35279.1]; HC692_11535 [QIV34126.1]; HC692_04050 [QIV32773.1]; HC692_04565 [QIV32868.1]; HC692_05585 [QIV33058.1]; HC692_08045 (AscB) [QIV33511.1]; HC692_06760 [QIV33276.1]; HC692_05670 [QIV33075.1]; HC692_05365 (AscB) [QIV33016.1]
GH2 (3): HC692_26785 (LacZ) [QIV37148.1]; HC692_14685 [QIV34709.1]; HC692_13485 [QIV34484.1]
GH3 (2): HC692_16365 (NagZ) [QIV35023.1]; HC692_08080 (BglX) [QIV33518.1]
GH4 (8): HC692_23580 [QIV36333.1]; HC692_14755 [QIV34722.1]; HC692_24320 [QIV36466.1]; HC692_13060 [QIV34406.1]; HC692_15140 [QIV34795.1]; HC692_00480 [QIV32101.1]; HC692_00105 [QIV32034.1]; HC692_05395 [QIV33021.1]
GH5+CBM35 (1): HC692_05580 [QIV33057.1]
GH8 (2): HC692_01135 [QIV32225.1]; HC692_01175 (BcsZ) [QIV32232.1]
GH13 (4): HC692_12165 [QIV34245.1]; HC692_23570 (TreC) [QIV36331.1]; HC692_00900 [QIV32180.1]; HC692_09080 (AmyA) [QIV33693.1]
GH18 (1): HC692_15310 [QIV34829.1]
GH23 (5): HC692_24620 [QIV36523.1]; HC692_22450 (SltY) [QIV36133.1]; HC692_06470 (MltF) [QIV33219.1]; HC692_03705 (MltC) [QIV32708.1]; HC692_09700 (EmtA) [QIV33806.1]
GH23+CBM50+CBM50 (1): HC692_21255 (MltD) [QIV35917.1]
GH24 (1): HC692_15550 [QIV34871.1]
GH31 (2): HC692_17740 [QIV35274.1]; HC692_00470 (YicI) [QIV32099.1]
GH32 (2): HC692_04505 [QIV36858.1]; HC692_19580 [QIV35603.1]
GH36 (1): HC692_25850 [QIV36740.1]
GH37 (2): HC692_09710 [QIV33808.1]; HC692_01240 (TreF) [QIV32243.1]
GH42 (2): HC692_20120 [QIV35707.1]; HC692_23775 [QIV36371.1]
GH43 (1): HC692_21840 [QIV36015.1]
GH43+CBM91 (2): HC692_23150 [QIV36257.1]; HC692_03590 [QIV32688.1]
GH53 (1): HC692_20125 [QIV35708.1]
GH77 (1): HC692_01655 (MalQ) [QIV32324.1]
GH78 (1): HC692_12240 [QIV34257.1]
GH102 (1): HC692_04925 (MltA) [QIV32935.1]
GH103 (1): HC692_05760 (MltB) [QIV33093.1]
GH105 (1): HC692_09245 [QIV33720.1]
GH108 (1): HC692_16015 [QIV34957.1]
GH186 (2): HC692_16580 (MdoG) [QIV35060.1]; HC692_11625 [QIV34144.1]
GHnc (3): HC692_14810 [QIV34733.1]; HC692_00905 [QIV32181.1]; HC692_16410 (YceG) [QIV35031.1]
GT2 (12): HC692_01165 (BcsA) [QIV36831.1]; HC692_24255 (PgaC) [QIV36453.1]; HC692_16575 (MdoH) [QIV35059.1]; HC692_14655 [QIV34703.1]; HC692_08670 [QIV33631.1]; HC692_08680 [QIV33633.1]; HC692_01355 (ArnC) [QIV32265.1]; HC692_00775 [QIV32159.1]; HC692_00710 [QIV32146.1]; HC692_08585 [QIV33614.1]; HC692_00700 [QIV32144.1]; HC692_01115 (BcsA) [QIV32221.1]
GT4 (5): HC692_08605 [QIV33618.1]; HC692_00715 [QIV32147.1]; HC692_08675 [QIV33632.1]; HC692_00720 [QIV32148.1]; HC692_08570 [QIV33611.1]
GT4+GT2 (1): HC692_23170 [QIV36260.1]
GT5 (1): HC692_01615 (GlgA) [QIV32316.1]
GT9 (5): HC692_15415 [QIV36966.1]; HC692_00755 (RfaF) [QIV32155.1]; HC692_00725 (RfaQ) [QIV32149.1]; HC692_00750 (RfaC) [QIV32154.1]; HC692_00735 [QIV32151.1]
GT19 (1): HC692_21410 (LpxB) [QIV35940.1]
GT20 (1): HC692_09230 (OtsA) [QIV33717.1]
GT26 (1): HC692_25385 (RffM) [QIV36656.1]
GT28 (1): HC692_21940 (MurG) [QIV36035.1]
GT30 (1): HC692_00705 (WaaA) [QIV32145.1]
GT35 (3): HC692_16985 [QIV35131.1]; HC692_01650 (MalP) [QIV32323.1]; HC692_01620 (GlgP) [QIV32317.1]
GT51 (4): HC692_21565 (MrcB) [QIV35969.1]; HC692_02490 (MtgA) [QIV32484.1]; HC692_06635 (PbpC) [QIV33251.1]; HC692_01750 (MrcA) [QIV32343.1]
GT56 (1): HC692_25395 [QIV36658.1]
GT73 (1): HC692_00745 [QIV32153.1]
GT83 (1): HC692_01370 (ArnT) [QIV32268.1]
GT111+GT8 (1): HC692_08660 [QIV33629.1]
GT119 (2): HC692_21945 (FtsW) [QIV36036.1]; HC692_18710 (MrdB) [QIV35439.1]
GT120 (1): HC692_25390 (WzyE) [QIV36657.1]
GT121 (1): HC692_00740 [QIV32152.1]
PL22 (1): HC692_04470 [QIV32851.1]
CE4 (1): HC692_12455 (PuuE) [QIV34296.1]
CE4+GH153 (1): HC692_24250 (PgaB) [QIV36452.1]
CE8 (1): HC692_18075 [QIV35340.1]
CE9 (1): HC692_18550 (NagA) [QIV35417.1]
CE11 (1): HC692_21910 (LpxC) [QIV36029.1]
CBM34+GH13 (1): HC692_20650 (MalZ) [QIV35806.1]
CBM41+CBM48+GH13 (1): HC692_21580 (PulA) [QIV35971.1]
CBM48+GH13 (2): HC692_01605 (GlgX) [QIV32314.1]; HC692_01600 (GlgB) [QIV32313.1]
CBM50 (4): HC692_12830 (LysM) [QIV34365.1]; HC692_04125 [QIV32787.1]; HC692_09335 (MepM) [QIV33738.1]; HC692_05250 (NlpD) [QIV32995.1]
CBM50+CBM50 (2): HC692_14550 [QIV34684.1]; HC692_14525 [QIV34679.1]
CBM50+GH23 (1): HC692_09900 [QIV33841.1]